# RNA biosynthesis > RNA polymerase II-dependent transcription > transcription co-activation > MEDIATOR complex > head module > component MED22

Organism: Setaria italica
Source: MapMan bin assignment (PLAZA 5.0)

Genes assigned to this bin (1):
- Seita.5G090000

Identifier: 15.3.4.4.1.8
Parent bin: RNA biosynthesis > RNA polymerase II-dependent transcription > transcription co-activation > MEDIATOR complex > head module
